Pathway: Pantothenate and CoA biosynthesis - Kribbella qitaiheensis
KEGG pathway kqi00770
Organism: Kribbella qitaiheensis (Prokaryotes > Bacteria > Actinomycetota > Kribbella)
Projected from a reference pathway through KEGG orthologs, so not all of it need apply to this organism.
Class: Metabolism > Metabolism of cofactors and vitamins

Coenzyme A biosynthesis, pantothenate => CoA (module M00120, complete in this genome):
(1) Pantothenate => D-4'-Phosphopantothenate. ATP + Pantothenate <=> ADP + D-4'-Phosphopantothenate (R03018, EC 2.7.1.33). Catalysed by type I pantothenate kinase: F1D05_14890.
(2) D-4'-Phosphopantothenate => (R)-4'-Phosphopantothenoyl-L-cysteine. CTP + D-4'-Phosphopantothenate + L-Cysteine <=> CMP + Diphosphate + (R)-4'-Phosphopantothenoyl-L-cysteine (R04231, EC 6.3.2.5). Catalysed by phosphopantothenoylcysteine decarboxylase / phosphopantothenate---cysteine ligase: coaBC (F1D05_00750).
(3) (R)-4'-Phosphopantothenoyl-L-cysteine => Pantetheine 4'-phosphate. (R)-4'-Phosphopantothenoyl-L-cysteine <=> Pantetheine 4'-phosphate + CO2 (R03269, EC 4.1.1.36). Catalysed by phosphopantothenoylcysteine decarboxylase / phosphopantothenate---cysteine ligase: coaBC.
(4) Pantetheine 4'-phosphate <=> Dephospho-CoA. ATP + Pantetheine 4'-phosphate <=> Diphosphate + Dephospho-CoA (R03035, EC 2.7.7.3). Catalysed by pantetheine-phosphate adenylyltransferase: coaD (F1D05_06390).
(5) Dephospho-CoA => CoA. ATP + Dephospho-CoA <=> ADP + CoA (R00130, EC 2.7.1.24). Catalysed by dephospho-CoA kinase: F1D05_36040.

Pantothenate biosynthesis, valine/L-aspartate => pantothenate (module M00119, partly present):
(1) L-Valine <=> 3-Methyl-2-oxobutanoic acid. L-Valine + 2-Oxoglutarate <=> 3-Methyl-2-oxobutanoic acid + L-Glutamate (R01214, EC 2.6.1.42). Catalysed by branched-chain amino acid aminotransferase: F1D05_06745, F1D05_09385.
(2) 3-Methyl-2-oxobutanoic acid => 2-Dehydropantoate. 5,10-Methylenetetrahydrofolate + 3-Methyl-2-oxobutanoic acid + H2O <=> Tetrahydrofolate + 2-Dehydropantoate (R01226, EC 2.1.2.11). Catalysed by 3-methyl-2-oxobutanoate hydroxymethyltransferase: panB (F1D05_33210).
(3) 2-Dehydropantoate <=> (R)-Pantoate. (R)-Pantoate + NADP+ <=> 2-Dehydropantoate + NADPH + H+ (R02472, EC 1.1.1.169). Catalysed by 2-dehydropantoate 2-reductase: F1D05_08535, F1D05_29190.
(4) New starting compound: L-Aspartate => beta-Alanine. Reaction R00489. No gene is listed for this step.
(5) (R)-Pantoate + beta-Alanine => Pantothenate. ATP + (R)-Pantoate + beta-Alanine <=> AMP + Diphosphate + Pantothenate (R02473, EC 6.3.2.1). Catalysed by pantoate--beta-alanine ligase: F1D05_17015.

Further reactions:
* 3-Aminopropanal => beta-Alanine. 3-Aminopropanal + NAD+ + H2O <=> beta-Alanine + NADH + H+ (R00904, EC 1.2.1.3). Catalysed by aldehyde dehydrogenase (NAD+): F1D05_26730.
* CoA + Apo-[acyl-carrier protein] => Acyl-carrier protein + Adenosine 3',5'-bisphosphate. CoA + Apo-[acyl-carrier protein] <=> Adenosine 3',5'-bisphosphate + Acyl-carrier protein (R01625, EC 2.7.8.7, 2.7.8.-). Catalysed by holo-[acyl-carrier protein] synthase: F1D05_14885; 4'-phosphopantetheinyl transferase: F1D05_15040, F1D05_30860, F1D05_31540.
* Pyruvate => (S)-2-Acetolactate. (S)-2-Acetolactate + CO2 <=> 2 Pyruvate (R00226, EC 2.2.1.6). Catalysed by acetolactate synthase I/II/III large subunit: F1D05_06810; acetolactate synthase I/III small subunit: ilvN (F1D05_06805).
* (R)-2,3-Dihydroxy-3-methylbutanoate => 3-Methyl-2-oxobutanoic acid. (R)-2,3-Dihydroxy-3-methylbutanoate <=> 3-Methyl-2-oxobutanoic acid + H2O (R04441, EC 4.2.1.9). Catalysed by dihydroxy-acid dehydratase: ilvD (F1D05_06815), ilvD (F1D05_35030).
* 5,6-Dihydrouracil => 3-Ureidopropionate. 5,6-Dihydrouracil + H2O <=> 3-Ureidopropionate (R02269, EC 3.5.2.2). Catalysed by dihydropyrimidinase: hydA (F1D05_28340).
* 3-Ureidopropionate => beta-Alanine. 3-Ureidopropionate + H2O <=> beta-Alanine + CO2 + Ammonia (R00905, EC 3.5.1.6). Catalysed by beta-ureidopropionase: F1D05_28335; beta-ureidopropionase / N-carbamoyl-L-amino-acid hydrolase: F1D05_18690.
* Pantetheine => Pantetheine 4'-phosphate. ATP + Pantetheine <=> ADP + Pantetheine 4'-phosphate (R02971, EC 2.7.1.33). Catalysed by type I pantothenate kinase: F1D05_14890.
* N-((R)-Pantothenoyl)-L-cysteine => (R)-4'-Phosphopantothenoyl-L-cysteine. ATP + N-((R)-Pantothenoyl)-L-cysteine <=> ADP + (R)-4'-Phosphopantothenoyl-L-cysteine (R04391, EC 2.7.1.33). Catalysed by type I pantothenate kinase: F1D05_14890.

Modules complete in this genome:
* Coenzyme A biosynthesis, pantothenate => CoA (M00120)
